A KEGG organism pathway
Organism: Mycobacterium spongiae (Prokaryotes > Bacteria > Actinomycetota > Mycobacterium)
The steps and any description are KEGG's general ones. This genome's genes are matched to them by orthology.

[Genes]
mfd (F6B93_17760): transcription-repair coupling factor [K03723; EC 5.6.2.4]
uvrA (F6B93_10215): excinuclease ABC subunit UvrA [K03701]
uvrB (F6B93_10190): excinuclease ABC subunit B [K03702]
uvrC (F6B93_09175): excinuclease ABC subunit UvrC [K03703]
F6B93_05825: AAA family ATPase [K03657; EC 5.6.2.4]
F6B93_05870: AAA family ATPase [K03657; EC 5.6.2.4]
pcrA (F6B93_18355): DNA helicase PcrA [K03657; EC 5.6.2.4]
polA (F6B93_10160): DNA polymerase I [K02335; EC 2.7.7.7]
ligA (F6B93_06860): NAD-dependent DNA ligase LigA [K01972; EC 6.5.1.2]
F6B93_18890: helicase [K10843; EC 5.6.2.4]

This pathway is Nucleotide excision repair - Mycobacterium spongiae.
KEGG pathway mspg03420
Class: Genetic Information Processing > Replication and repair
